Secondary metabolism > terpenoids > carotenoid biosynthesis > apocarotenoids
Helianthus annuus, MapMan bin assignment (PLAZA 5.0)

Identifier: 9.1.6.3
Parent bin: Secondary metabolism > terpenoids > carotenoid biosynthesis
Child terms with annotated genes: Secondary metabolism > terpenoids > carotenoid biosynthesis > apocarotenoids > class-CCD1 carotenoid cleavage dioxygenase (2); Secondary metabolism > terpenoids > carotenoid biosynthesis > apocarotenoids > class-CCD4 carotenoid cleavage dioxygenase (4); Secondary metabolism > terpenoids > carotenoid biosynthesis > apocarotenoids > zaxinone synthase (ZAS) (2)

Secondary metabolism > terpenoids > carotenoid biosynthesis > apocarotenoids > class-CCD1 carotenoid cleavage dioxygenase (2):
HanXRQChr17g0562991, HanXRQChr16g0524461

Secondary metabolism > terpenoids > carotenoid biosynthesis > apocarotenoids > class-CCD4 carotenoid cleavage dioxygenase (4):
- HanXRQChr08g0227631
- HanXRQChr09g0254251
- HanXRQChr13g0399061
- HanXRQChr16g0531971

Secondary metabolism > terpenoids > carotenoid biosynthesis > apocarotenoids > zaxinone synthase (ZAS) (2):
HanXRQChr13g0401881, HanXRQChr17g0538671
